KDO(2)-lipid A biosynthesis in Thetidibacter halocola

Class: Glycolipid biosynthesis. Proteins placed by automatic annotation (unreviewed entries).

Other members. Genes: acpP (KB874_08685, A0A8J7WF23)
